A KEGG organism pathway
Organism: Advenella kashmirensis (Prokaryotes > Bacteria > Betaproteobacteria > Advenella)
Derived from the reference map by orthology, which does not show that the pathway is active here.

## Reaction sequence 1 (genes listed for only part of it)
1. L-Aspartate => 4-Phospho-L-aspartate. Reaction R00480. No gene is listed for this step.
2. 4-Phospho-L-aspartate => L-Aspartate 4-semialdehyde. Reaction R02291. No gene is listed for this step.
3. L-Aspartate 4-semialdehyde => (2S,4S)-4-Hydroxy-2,3,4,5-tetrahydrodipicolinate. L-Aspartate 4-semialdehyde + Pyruvate <=> (2S,4S)-4-Hydroxy-2,3,4,5-tetrahydrodipicolinate + H2O (R10147, EC 4.3.3.7). Catalysed by 4-hydroxy-tetrahydrodipicolinate synthase: TKWG_04930, TKWG_17205, TKWG_17265.
4. (2S,4S)-4-Hydroxy-2,3,4,5-tetrahydrodipicolinate => 2,3,4,5-Tetrahydrodipicolinate. 2,3,4,5-Tetrahydrodipicolinate + NAD+ + H2O <=> (2S,4S)-4-Hydroxy-2,3,4,5-tetrahydrodipicolinate + NADH + H+ (R04198, EC 1.17.1.8). Catalysed by 4-hydroxy-tetrahydrodipicolinate reductase: TKWG_17890. Alternatively: 2,3,4,5-Tetrahydrodipicolinate + NADP+ + H2O <=> (2S,4S)-4-Hydroxy-2,3,4,5-tetrahydrodipicolinate + NADPH + H+ (R04199, EC 1.17.1.8). Catalysed by 4-hydroxy-tetrahydrodipicolinate reductase: TKWG_17890.
5. 2,3,4,5-Tetrahydrodipicolinate => N-Succinyl-2-L-amino-6-oxoheptanedioate. Succinyl-CoA + 2,3,4,5-Tetrahydrodipicolinate + H2O <=> CoA + N-Succinyl-2-L-amino-6-oxoheptanedioate (R04365, EC 2.3.1.117). Catalysed by 2,3,4,5-tetrahydropyridine-2,6-dicarboxylate N-succinyltransferase: dapD (TKWG_14265).
6. N-Succinyl-2-L-amino-6-oxoheptanedioate <=> N-Succinyl-LL-2,6-diaminoheptanedioate. N-Succinyl-LL-2,6-diaminoheptanedioate + 2-Oxoglutarate <=> N-Succinyl-2-L-amino-6-oxoheptanedioate + L-Glutamate (R04475, EC 2.6.1.17). Catalysed by acetylornithine/N-succinyldiaminopimelate aminotransferase: argD (TKWG_02125); N-succinyldiaminopimelate aminotransferase: TKWG_14260.
7. N-Succinyl-LL-2,6-diaminoheptanedioate => LL-2,6-Diaminoheptanedioate. N-Succinyl-LL-2,6-diaminoheptanedioate + H2O <=> Succinate + LL-2,6-Diaminoheptanedioate (R02734, EC 3.5.1.18). Catalysed by succinyl-diaminopimelate desuccinylase: TKWG_14270.
8. LL-2,6-Diaminoheptanedioate <=> meso-2,6-Diaminoheptanedioate (R02735, EC 5.1.1.7). Catalysed by diaminopimelate epimerase: dapF (TKWG_03330).
9. meso-2,6-Diaminoheptanedioate => L-Lysine. meso-2,6-Diaminoheptanedioate <=> L-Lysine + CO2 (R00451, EC 4.1.1.20). Catalysed by diaminopimelate decarboxylase: TKWG_23935.

## Further reactions
meso-2,6-Diaminoheptanedioate => UDP-N-acetylmuramoyl-L-alanyl-gamma-D-glutamyl-meso-2,6-diaminopimelate. ATP + UDP-N-acetylmuramoyl-L-alanyl-D-glutamate + meso-2,6-Diaminoheptanedioate <=> ADP + Orthophosphate + UDP-N-acetylmuramoyl-L-alanyl-gamma-D-glutamyl-meso-2,6-diaminopimelate (R02788, EC 6.3.2.13). Catalysed by MurE/MurF fusion protein: TKWG_18715.
UDP-N-acetylmuramoyl-L-alanyl-gamma-D-glutamyl-meso-2,6-diaminopimelate => UDP-N-acetylmuramoyl-L-alanyl-D-glutamyl-6-carboxy-L-lysyl-D-alanyl-D-alanine. ATP + UDP-N-acetylmuramoyl-L-alanyl-gamma-D-glutamyl-meso-2,6-diaminopimelate + D-Alanyl-D-alanine <=> ADP + Orthophosphate + UDP-N-acetylmuramoyl-L-alanyl-D-glutamyl-6-carboxy-L-lysyl-D-alanyl-D-alanine (R04617, EC 6.3.2.10). Catalysed by MurE/MurF fusion protein: TKWG_18715.
L-Homoserine <=> L-Aspartate 4-semialdehyde. L-Homoserine + NAD+ <=> L-Aspartate 4-semialdehyde + NADH + H+ (R01773, EC 1.1.1.3). Catalysed by homoserine dehydrogenase: TKWG_15625.
L-Homoserine <=> L-Aspartate 4-semialdehyde. L-Homoserine + NADP+ <=> L-Aspartate 4-semialdehyde + NADPH + H+ (R01775, EC 1.1.1.3). Catalysed by homoserine dehydrogenase: TKWG_15625.

Name of this pathway: Lysine biosynthesis - Advenella kashmirensis
KEGG pathway aka00300
Class: Metabolism > Amino acid metabolism
